A KEGG organism pathway
Organism: Tatumella sp. TA1 (Prokaryotes > Bacteria > Enterobacteria > Tatumella)
Projected from a reference pathway through KEGG orthologs, so not all of it need apply to this organism.
Only part of this genome's gene assignments is listed here.

## Interactions and regulation (reference wiring, genes placed by orthology)
  Key: -> activation, -| inhibition, => induced expression, =| repressed expression, --- binding, -+- dissociation, ..> indirect effect, -/- lost interaction, ... state change.
  ompC -> beta-Lactam antibiotics
  beta-Lactam antibiotics -| mrdA; the complex of EFZ10_03965 [acrB] + EFZ10_02045 [acrA]/EFZ10_03970 [acrA] + tolC/EFZ10_12055 [oprM]
  beta-Lactam antibiotics -> oppB/oppC/EFZ10_07225 [oppA] (indirect effect)
  bla -| beta-Lactam antibiotics

## Genes
  EFZ10_02045: efflux RND transporter periplasmic adaptor subunit [K03585]
  EFZ10_03970: efflux RND transporter periplasmic adaptor subunit [K03585]
  mrdA (EFZ10_13170): penicillin-binding protein 2 [K05515; EC 3.4.16.4]
  ompC (EFZ10_09360): outer membrane pore protein C [K09475]
  tolC (EFZ10_13290): outer membrane protein [K12340]
  EFZ10_07225: peptide ABC transporter substrate-binding protein [K15580]
  oppB (EFZ10_06940): oligopeptide transport system permease protein [K15581]
  oppC (EFZ10_06945): oligopeptide transport system permease protein [K15582]
  bla (EFZ10_08375): beta-lactamase class A [K17836; EC 3.5.2.6]
  EFZ10_03965: efflux RND transporter permease subunit [K18138]
  EFZ10_12055: efflux transporter outer membrane subunit [K18139]

Name of this pathway: beta-Lactam resistance - Tatumella sp. TA1
KEGG pathway tatu01501
Class: Human Diseases > Drug resistance: antimicrobial
